Pathway: Sulfur relay system - Leptotrichia mesophila
KEGG pathway lmes04122
Organism: Leptotrichia mesophila (Prokaryotes > Bacteria > Fusobacteriota > Leptotrichia)
The steps and any description are KEGG's general ones. This genome's genes are matched to them by orthology.
Only part of this genome's gene assignments is listed here.
Class: Genetic Information Processing > Folding, sorting and degradation

Genes:
- mnmA (AB8B23_03940): tRNA-uridine 2-sulfurtransferase [K00566; EC 2.8.1.13]
- mnmA (AB8B23_06005): tRNA-uridine 2-sulfurtransferase [K00566; EC 2.8.1.13]
- thiI (AB8B23_02035): tRNA uracil 4-sulfurtransferase [K03151; EC 2.8.1.4]
